Trim40
Organism: Rattus norvegicus (translated from human by orthology)
Identifier: Q6MFY8
Protein name: E3 ubiquitin ligase TRIM40

Regulation collected from pathway and interaction resources:
1. Atr acts on Trim40 [SPIKE; PMID 17478428]